MapMan bin: RNA biosynthesis > organelle machinery > RNA polymerase activities > plastid-encoded RNA polymerase (PEP) complex > essential co-factor components > component PAP2/TAC2
Species: Zea mays
Database: MapMan bin assignment (PLAZA 5.0)
Identifier: 15.6.1.2.2.2
Parent bin: RNA biosynthesis > organelle machinery > RNA polymerase activities > plastid-encoded RNA polymerase (PEP) complex > essential co-factor components

Genes assigned to this bin (1):
- LOC103633614 (pentatricopeptide repeat-containing protein At1g74850, chloroplastic-like)
